# Cell cycle organisation > cell cycle control > cyclin-dependent regulation > cyclin-dependent protein kinase complex

Organism: Amborella trichopoda
Source: MapMan bin assignment (PLAZA 5.0)

Cell cycle organisation > cell cycle control > cyclin-dependent regulation > cyclin-dependent protein kinase complex > catalytic component CDKA (2):
- ATR0559G156
- ATR0620G076

Cell cycle organisation > cell cycle control > cyclin-dependent regulation > cyclin-dependent protein kinase complex > catalytic component CDKB (1):
- ATR1046G001

Cell cycle organisation > cell cycle control > cyclin-dependent regulation > cyclin-dependent protein kinase complex > catalytic component CDKC (1):
ATR0763G285

Cell cycle organisation > cell cycle control > cyclin-dependent regulation > cyclin-dependent protein kinase complex > catalytic component CDKD (1):
ATR0706G221

Cell cycle organisation > cell cycle control > cyclin-dependent regulation > cyclin-dependent protein kinase complex > catalytic component CDKE (1):
ATR0665G647

Cell cycle organisation > cell cycle control > cyclin-dependent regulation > cyclin-dependent protein kinase complex > catalytic component CDKF (1):
ATR0315G137

Cell cycle organisation > cell cycle control > cyclin-dependent regulation > cyclin-dependent protein kinase complex > catalytic component CDKG (1):
ATR0582G275

Cell cycle organisation > cell cycle control > cyclin-dependent regulation > cyclin-dependent protein kinase complex > scaffolding component CKS (2):
ATR0043G026 ATR0760G002

Identifier: 13.1.1.2
Parent bin: Cell cycle organisation > cell cycle control > cyclin-dependent regulation
Child terms with annotated genes: Cell cycle organisation > cell cycle control > cyclin-dependent regulation > cyclin-dependent protein kinase complex > catalytic component CDKA (2); Cell cycle organisation > cell cycle control > cyclin-dependent regulation > cyclin-dependent protein kinase complex > catalytic component CDKB (1); Cell cycle organisation > cell cycle control > cyclin-dependent regulation > cyclin-dependent protein kinase complex > catalytic component CDKC (1); Cell cycle organisation > cell cycle control > cyclin-dependent regulation > cyclin-dependent protein kinase complex > catalytic component CDKD (1); Cell cycle organisation > cell cycle control > cyclin-dependent regulation > cyclin-dependent protein kinase complex > catalytic component CDKE (1); Cell cycle organisation > cell cycle control > cyclin-dependent regulation > cyclin-dependent protein kinase complex > catalytic component CDKF (1); Cell cycle organisation > cell cycle control > cyclin-dependent regulation > cyclin-dependent protein kinase complex > catalytic component CDKG (1); Cell cycle organisation > cell cycle control > cyclin-dependent regulation > cyclin-dependent protein kinase complex > scaffolding component CKS (2)
